MapMan bin: Protein translocation > nucleus > nucleocytoplasmic transport > nuclear pore complex (NPC)
Species: Zoysia japonica ssp. nagirizaki
Database: MapMan bin assignment (PLAZA 5.0)
Identifier: 23.5.1.1
Parent bin: Protein translocation > nucleus > nucleocytoplasmic transport
Child terms with annotated genes: Protein translocation > nucleus > nucleocytoplasmic transport > nuclear pore complex (NPC) > outer ring (6); Protein translocation > nucleus > nucleocytoplasmic transport > nuclear pore complex (NPC) > inner ring (6); Protein translocation > nucleus > nucleocytoplasmic transport > nuclear pore complex (NPC) > linker subcomplex (2); Protein translocation > nucleus > nucleocytoplasmic transport > nuclear pore complex (NPC) > transmembrane ring (4); Protein translocation > nucleus > nucleocytoplasmic transport > nuclear pore complex (NPC) > nuclear basket (2); Protein translocation > nucleus > nucleocytoplasmic transport > nuclear pore complex (NPC) > central subcomplex (5); Protein translocation > nucleus > nucleocytoplasmic transport > nuclear pore complex (NPC) > cytoplasmic filaments (1)

Protein translocation > nucleus > nucleocytoplasmic transport > nuclear pore complex (NPC) > outer ring (6):
Zjn_sc00002.1.g13060.1.sm.mkhc, Zjn_sc00013.1.g03740.1.sm.mkhc, Zjn_sc00014.1.g03490.1.am.mkhc, Zjn_sc00036.1.g02030.1.sm.mkhc, Zjn_sc00037.1.g04630.1.am.mkhc, Zjn_sc00089.1.g00700.1.am.mk

Protein translocation > nucleus > nucleocytoplasmic transport > nuclear pore complex (NPC) > inner ring (6):
- Zjn_sc00003.1.g07790.1.am.mkhc
- Zjn_sc00007.1.g03500.1.sm.mkhc
- Zjn_sc00076.1.g00580.1.sm.mkhc
- Zjn_sc00076.1.g00600.1.cf.mkhc
- Zjn_sc00076.1.g00610.1.sm.mkhc
- Zjn_sc00086.1.g01570.1.sm.mkhc

Protein translocation > nucleus > nucleocytoplasmic transport > nuclear pore complex (NPC) > linker subcomplex (2):
Zjn_sc00002.1.g01490.1.sm.mkhc, Zjn_sc00023.1.g02640.1.am.mkhc

Protein translocation > nucleus > nucleocytoplasmic transport > nuclear pore complex (NPC) > transmembrane ring (4):
Zjn_sc00219.1.g00070.1.am.mk, Zjn_sc00219.1.g00090.1.am.mkhc, Zjn_sc00022.1.g05240.1.sm.mkhc, Zjn_sc00219.1.g00080.1.sm.mkhc

Protein translocation > nucleus > nucleocytoplasmic transport > nuclear pore complex (NPC) > nuclear basket (2):
Zjn_sc00007.1.g05220.1.am.mkhc, Zjn_sc00014.1.g06820.1.sm.mkhc

Protein translocation > nucleus > nucleocytoplasmic transport > nuclear pore complex (NPC) > central subcomplex (5):
Zjn_sc00009.1.g06020.1.am.mkhc, Zjn_sc00012.1.g03710.1.am.mkhc, Zjn_sc00039.1.g01420.1.sm.mkhc, Zjn_sc00040.1.g05920.1.am.mkhc, Zjn_sc00077.1.g00240.1.sm.mkhc

Protein translocation > nucleus > nucleocytoplasmic transport > nuclear pore complex (NPC) > cytoplasmic filaments (1):
- Zjn_sc00068.1.g02500.1.sm.mkhc
